A KEGG organism pathway
Organism: Nonomuraea gerenzanensis (Prokaryotes > Bacteria > Actinomycetota > Nonomuraea)
Derived from the reference map by orthology, which does not show that the pathway is active here.
Only part of this genome's gene assignments is listed here.

## Genes
- rpoB (LCN96_04650): DNA-directed RNA polymerase subunit beta [K03043; EC 2.7.7.6]
- rpoB (LCN96_33865): DNA-directed RNA polymerase subunit beta [K03043; EC 2.7.7.6]
- rpoZ (LCN96_18150): DNA-directed RNA polymerase subunit omega [K03060; EC 2.7.7.6]

Name of this pathway: RNA polymerase - Nonomuraea gerenzanensis
KEGG pathway ngn03020
Class: Genetic Information Processing > Transcription
